Lysosome - Flavobacterium commune
KEGG pathway fcm04142
Organism: Flavobacterium commune (Prokaryotes > Bacteria > Bacteroidota > Flavobacterium)
Derived from the reference map by orthology, which does not show that the pathway is active here.
Class: Cellular Processes > Transport and catabolism

[Genes]
- BIW12_07430: sulfatase [K13444; EC 1.8.3.7]
- BIW12_09805: sulfatase-modifying factor protein [K13444; EC 1.8.3.7]
- BIW12_15910: sulfatase [K13444; EC 1.8.3.7]
- BIW12_00510: hypothetical protein [K24915]
- BIW12_10080: alpha-N-acetylglucosaminidase [K01205; EC 3.2.1.50]
- BIW12_06965: alpha-L-fucosidase [K01206; EC 3.2.1.51]
- BIW12_12395: alpha-L-fucosidase [K01206; EC 3.2.1.51]
- BIW12_12935: alpha-L-fucosidase [K01206; EC 3.2.1.51]
- BIW12_12925: beta-N-acetylhexosaminidase [K12373; EC 3.2.1.52]
- BIW12_12920: glycosylasparaginase [K01444; EC 3.5.1.26]
